Organism: Oryza sativa japonica Nipponbare
Source: RiceCyc 3.0 (computationally predicted pathway/genome database)

Reaction steps:
1. sulfate + ATP => adenosine 5'-phosphosulfate + diphosphate (EC 2.7.7.4)
   enzyme: sulfate adenylyltransferase (ATP), encoded by LOC_Os04g02050.1 (LOC_OS04G02050.1), LOC_Os03g53230.1 (LOC_OS03G53230.1)
2. adenosine 5'-phosphosulfate + ATP => phosphoadenosine-5'-phosphosulfate + ADP (EC 2.7.1.25)
   no enzyme is linked to this step in the database

Genes (2): LOC_Os04g02050.1, LOC_Os03g53230.1

Pathway name: sulfate activation for sulfonation

Identifier: PWY-5340
Synonyms: sulfation pathway
Pathway class: Sulfur compounds
Linked pathways: adenosine 5'-phosphosulfate -> sulfate reduction II (assimilatory)
Expected taxonomic range: Eukaryota; Bacteria
Evidence: computational
